Organism: Hanseniaspora uvarum. Proteins placed by automatic annotation (unreviewed entries).

Sub-pathway: (S)-allantoin from urate
Step 1 of 3: factor independent urate hydroxylase (EC 1.7.3.3). Genes: AWRI3580_g3784 (A0A1E5R6V7)
  urate + O2 + H2O = 5-hydroxyisourate + H2O2 [RHEA:21368]

Pathway: urate degradation (purine metabolism) in Hanseniaspora uvarum.
